L-methionine biosynthesis via salvage pathway in Prevotella aff. ruminicola Tc2-24

Class: Amino-acid biosynthesis. Proteins placed by automatic annotation (unreviewed entries).

Other members. Genes: SAMN04487850_1377 (A0A1I0NVF3)
